Organism: Mesorhizobium zhangyense. Proteins placed by automatic annotation (unreviewed entries).

Sub-pathway: L-histidine from 5-phospho-alpha-D-ribose 1-diphosphate
Step 1 of 9: ATP phosphoribosyltransferase (EC 2.4.2.17). Genes: hisG (G6N74_04890, A0A7C9VAF9)
  1-(5-phospho-beta-D-ribosyl)-ATP + diphosphate = 5-phospho-alpha-D-ribose 1-diphosphate + ATP [RHEA:18473]
Step 2 of 9: phosphoribosyl-ATP diphosphatase (EC 3.6.1.31). Genes: hisE (G6N74_22215, A0A7C9VA97)
  1-(5-phospho-beta-D-ribosyl)-ATP + H2O = 1-(5-phospho-beta-D-ribosyl)-5'-AMP + diphosphate + H(+) [RHEA:22828]
Step 3 of 9: phosphoribosyl-AMP cyclohydrolase (EC 3.5.4.19); phosphoribosyl-ATP diphosphatase (EC 3.6.1.31). Genes: hisI (G6N74_03390, A0A7C9R4R0)
  1-(5-phospho-beta-D-ribosyl)-5'-AMP + H2O = 1-(5-phospho-beta-D-ribosyl)-5-[(5-phospho-beta-D-ribosylamino)methylideneamino]imidazole-4-carboxamide [RHEA:20049]
  1-(5-phospho-beta-D-ribosyl)-ATP + H2O = 1-(5-phospho-beta-D-ribosyl)-5'-AMP + diphosphate + H(+) [RHEA:22828]
Step 4 of 9: 1-(5-phosphoribosyl)-5-[(5-phosphoribosylamino)methylideneamino]imidazole-4-carboxamide isomerase (EC 5.3.1.16). Genes: hisA (G6N74_22225, A0A7C9V8Z5)
  1-(5-phospho-beta-D-ribosyl)-5-[(5-phospho-beta-D-ribosylamino)methylideneamino]imidazole-4-carboxamide = 5-[(5-phospho-1-deoxy-D-ribulos-1-ylimino)methylamino]-1-(5-phospho-beta-D-ribosyl)imidazole-4-carboxamide [RHEA:15469]
Step 5 of 9: imidazole glycerol-phosphate synthase (EC 4.3.2.10). Genes: hisF (G6N74_22220, A0A7C9V9H4)
  5-[(5-phospho-1-deoxy-D-ribulos-1-ylimino)methylamino]-1-(5-phospho-beta-D-ribosyl)imidazole-4-carboxamide + L-glutamine = D-erythro-1-(imidazol-4-yl)glycerol 3-phosphate + 5-amino-1-(5-phospho-beta-D-ribosyl)imidazole-4-carboxamide + L-glutamate + H(+) [RHEA:24793]
Step 5 of 9: imidazole glycerol-phosphate synthase (EC 4.3.2.10); glutaminase (EC 3.5.1.2). Genes: hisH (G6N74_22230, A0A7C9VC90)
  5-[(5-phospho-1-deoxy-D-ribulos-1-ylimino)methylamino]-1-(5-phospho-beta-D-ribosyl)imidazole-4-carboxamide + L-glutamine = D-erythro-1-(imidazol-4-yl)glycerol 3-phosphate + 5-amino-1-(5-phospho-beta-D-ribosyl)imidazole-4-carboxamide + L-glutamate + H(+) [RHEA:24793]
  L-glutamine + H2O = L-glutamate + NH4(+) [RHEA:15889]
Step 6 of 9: imidazoleglycerol-phosphate dehydratase (EC 4.2.1.19). Genes: hisB (G6N74_22240, A0A7C9VGF5)
  D-erythro-1-(imidazol-4-yl)glycerol 3-phosphate = 3-(imidazol-4-yl)-2-oxopropyl phosphate + H2O [RHEA:11040]
Step 7 of 9: histidinol-phosphate transaminase (EC 2.6.1.9). Genes: hisC (G6N74_15455, A0A7C9V722)
  L-histidinol phosphate + 2-oxoglutarate = 3-(imidazol-4-yl)-2-oxopropyl phosphate + L-glutamate [RHEA:23744]
Step 8 of 9: histidinol-phosphatase (EC 3.1.3.15). Genes: hisN (G6N74_24825, A0A7C9RAK7)
  L-histidinol phosphate + H2O = L-histidinol + phosphate [RHEA:14465]
Step 9 of 9: histidinol dehydrogenase (EC 1.1.1.23). Genes: hisD (G6N74_04215, A0A7C9R5B9)
  L-histidinol + 2 NAD(+) + H2O = L-histidine + 2 NADH + 3 H(+) [RHEA:20641]

Not placed at a step:
Other members. Genes: hisZ (G6N74_04885, A0A7C9VAU7)

Pathway: L-histidine biosynthesis (amino-acid biosynthesis) in Mesorhizobium zhangyense.
